Organism: Aeromonas salmonicida subsp. pectinolytica 34mel. Proteins placed by automatic annotation (unreviewed entries).

Sub-pathway: L-cysteine from L-serine
Step 1 of 2: serine O-acetyltransferase (EC 2.3.1.30). Genes: cysE (Asalp_01070, T0P6A7)
  L-serine + acetyl-CoA = O-acetyl-L-serine + CoA [RHEA:24560]
Step 2 of 2: cysteine synthase (EC 2.5.1.47). Genes: cysK (Asalp_14480, T0PQ59), cysM (Asalp_16600, T0PQP6)
  O-acetyl-L-serine + hydrogen sulfide = L-cysteine + acetate [RHEA:14829]

Pathway: L-cysteine biosynthesis (amino-acid biosynthesis) in Aeromonas salmonicida subsp. pectinolytica 34mel.
